# Glycerolipid metabolism - Carex rostrata (bottle sedge)
KEGG pathway crot00561
Organism: Carex rostrata (bottle sedge) (Eukaryotes > Plants > Monocots > Sedge family)
Derived from the reference map by orthology, which does not show that the pathway is active here.
Only part of this genome's gene assignments is listed here.
Class: Metabolism > Lipid metabolism

Reactions:
- 1-Acyl-sn-glycerol 3-phosphate => Phosphatidate. Phosphatidate + CoA <=> 1-Acyl-sn-glycerol 3-phosphate + Acyl-CoA (R02241, EC 2.3.1.51). Catalysed by lysocardiolipin and lysophospholipid acyltransferase: 144565317.
- D-Glyceraldehyde <=> D-Glycerate. D-Glyceraldehyde + NAD+ + H2O <=> D-Glycerate + NADH + H+ (R01752, EC 1.2.1.3). Catalysed by aldehyde dehydrogenase (NAD+): 144555645; aldehyde dehydrogenase family 7 member A1: ALDH7B4 (144574200).
- D-Glycerate => 3-Phospho-D-glycerate. ATP + D-Glycerate <=> ADP + 3-Phospho-D-glycerate (R01514, EC 2.7.1.31). Catalysed by D-glycerate 3-kinase: 144562799.
